7-cyano-7-deazaguanine biosynthesis in Dissulfurirhabdus thermomarina

Class: Purine metabolism. Proteins placed by automatic annotation (unreviewed entries).

Member: 6-carboxytetrahydropterin synthase (EC 4.1.2.50). Genes: G3N55_03585 (A0A6N9TNB9), queD (G3N55_07910, A0A6N9TND3)
  7,8-dihydroneopterin 3'-triphosphate + H2O = 6-carboxy-5,6,7,8-tetrahydropterin + triphosphate + acetaldehyde + 2 H(+) [RHEA:27966]
Member: 7-carboxy-7-deazaguanine synthase (EC 4.3.99.3). Genes: queE (G3N55_07905, A0A6N9TSP6)
  6-carboxy-5,6,7,8-tetrahydropterin + H(+) = 7-carboxy-7-carbaguanine + NH4(+) [RHEA:27974]
Member: 7-cyano-7-deazaguanine synthase (EC 6.3.4.20). Genes: queC (G3N55_01185, A0A6N9TSD2)
  7-carboxy-7-carbaguanine + NH4(+) + 2 ATP = 7-cyano-7-carbaguanine + 2 AMP + 2 diphosphate + 2 H(+) [RHEA:27982]
